FMN biosynthesis in Ureibacillus acetophenoni

Class: Cofactor biosynthesis. Proteins placed by automatic annotation (unreviewed entries).

Sub-pathway: FMN from riboflavin (ATP route)
Step 1 of 1: riboflavin kinase (EC 2.7.1.26); FAD synthase (EC 2.7.7.2). Genes: SAMN05877842_101520 (A0A285U1K8)
  riboflavin + ATP = FMN + ADP + H(+) [RHEA:14357]
  FMN + ATP + H(+) = FAD + diphosphate [RHEA:17237]
